A KEGG organism pathway
Organism: Andreesenella formicacetica (Prokaryotes > Bacteria > Clostridia > Andreesenella)
Derived from the reference map by orthology, which does not show that the pathway is active here.

## Reaction sequence 1
(1) D-Fructose 6-phosphate + D-Glyceraldehyde 3-phosphate <=> D-Erythrose 4-phosphate + D-Xylulose 5-phosphate (R01067, EC 2.2.1.1). Catalysed by transketolase: BJL90_00830, BJL90_01970, BJL90_01975.
(2) D-Erythrose 4-phosphate + D-Fructose 6-phosphate <=> Sedoheptulose 7-phosphate + D-Glyceraldehyde 3-phosphate. Sedoheptulose 7-phosphate + D-Glyceraldehyde 3-phosphate <=> D-Erythrose 4-phosphate + D-Fructose 6-phosphate (R08575, EC 2.2.1.2). Catalysed by transaldolase: BJL90_06415.
(3) Sedoheptulose 7-phosphate + D-Glyceraldehyde 3-phosphate <=> D-Ribose 5-phosphate + D-Xylulose 5-phosphate (R01641, EC 2.2.1.1). Catalysed by transketolase: BJL90_00830, BJL90_01970, BJL90_01975.
(4) D-Xylulose 5-phosphate <=> D-Ribulose 5-phosphate. D-Ribulose 5-phosphate <=> D-Xylulose 5-phosphate (R01529, EC 5.1.3.1). Catalysed by ribulose-phosphate 3-epimerase: BJL90_16805.
(5) D-Ribulose 5-phosphate <=> D-Ribose 5-phosphate. D-Ribose 5-phosphate <=> D-Ribulose 5-phosphate (R01056, EC 5.3.1.6). Catalysed by ribose 5-phosphate isomerase B: BJL90_00855, BJL90_06495.

## Reaction sequence 2 (genes listed for only part of it)
(1) beta-D-Glucose 6-phosphate => D-Glucono-1,5-lactone 6-phosphate. beta-D-Glucose 6-phosphate + NADP+ <=> D-Glucono-1,5-lactone 6-phosphate + NADPH + H+ (R02736, EC 1.1.1.363, 1.1.1.49). Catalysed by glucose-6-phosphate 1-dehydrogenase: BJL90_17470. Alternatively: beta-D-Glucose 6-phosphate + NAD+ <=> D-Glucono-1,5-lactone 6-phosphate + NADH + H+ (R10907, EC 1.1.1.363). Catalysed by glucose-6-phosphate 1-dehydrogenase: BJL90_17470.
(2) D-Glucono-1,5-lactone 6-phosphate => 6-Phospho-D-gluconate. Reaction R02035. No gene is listed for this step.
(3) 6-Phospho-D-gluconate => D-Ribulose 5-phosphate. 6-Phospho-D-gluconate + NADP+ <=> D-Ribulose 5-phosphate + CO2 + NADPH + H+ (R01528, EC 1.1.1.44). Catalysed by 6-phosphogluconate dehydrogenase: BJL90_17475. Alternatively: 6-Phospho-D-gluconate + NAD+ <=> D-Ribulose 5-phosphate + CO2 + NADH + H+ (R10221, EC 1.1.1.343). Catalysed by 6-phosphogluconate dehydrogenase: BJL90_17475.
(4) D-Ribulose 5-phosphate <=> D-Xylulose 5-phosphate. Reaction R01529 (BJL90_16805), as in step 4 of reaction sequence 1.
(5) From the product of step 3: D-Ribulose 5-phosphate <=> D-Ribose 5-phosphate. Reaction R01056 (BJL90_00855, BJL90_06495), as in step 5 of reaction sequence 1.
(6) D-Ribose 5-phosphate + D-Xylulose 5-phosphate <=> Sedoheptulose 7-phosphate + D-Glyceraldehyde 3-phosphate. Reaction R01641 (BJL90_00830, BJL90_01970, BJL90_01975), as in step 3 of reaction sequence 1.
(7) Sedoheptulose 7-phosphate + D-Glyceraldehyde 3-phosphate <=> D-Erythrose 4-phosphate + D-Fructose 6-phosphate. Reaction R08575 (BJL90_06415), as in step 2 of reaction sequence 1.
(8) D-Erythrose 4-phosphate + D-Xylulose 5-phosphate <=> D-Fructose 6-phosphate + D-Glyceraldehyde 3-phosphate. Reaction R01067 (BJL90_00830, BJL90_01970, BJL90_01975), as in step 1 of reaction sequence 1.
(9) D-Fructose 6-phosphate <=> alpha-D-Glucose 6-phosphate. alpha-D-Glucose 6-phosphate <=> D-Fructose 6-phosphate (R13199, EC 5.3.1.9). Catalysed by glucose-6-phosphate isomerase: BJL90_09920.
(10) alpha-D-Glucose 6-phosphate <=> beta-D-Glucose 6-phosphate (R02739, EC 5.3.1.9). Catalysed by glucose-6-phosphate isomerase: BJL90_09920.

## Reaction sequence 3 (genes listed for only part of it)
(1) D-Ribulose 5-phosphate + Formaldehyde <=> D-arabino-Hex-3-ulose 6-phosphate. Reaction R05338. No gene is listed for this step.
(2) D-arabino-Hex-3-ulose 6-phosphate <=> D-Fructose 6-phosphate. Reaction R05339. No gene is listed for this step.
(3) D-Fructose 6-phosphate => D-Fructose 1,6-bisphosphate. ATP + D-Fructose 6-phosphate <=> ADP + D-Fructose 1,6-bisphosphate (R00756, EC 2.7.1.11). Catalysed by 6-phosphofructokinase 1: BJL90_01560; ATP-dependent phosphofructokinase / diphosphate-dependent phosphofructokinase: BJL90_00840.
(4) D-Fructose 1,6-bisphosphate <=> D-Glyceraldehyde 3-phosphate. D-Fructose 1,6-bisphosphate <=> Glycerone phosphate + D-Glyceraldehyde 3-phosphate (R01068, EC 4.1.2.13). Catalysed by fructose-bisphosphate aldolase, class II: BJL90_20860.

## Further reactions
2-Dehydro-3-deoxy-6-phospho-D-gluconate <=> D-Glyceraldehyde 3-phosphate + Pyruvate (R05605, EC 4.1.2.14). Catalysed by 2-dehydro-3-deoxyphosphogluconate aldolase / (4S)-4-hydroxy-2-oxoglutarate aldolase: BJL90_09230.
D-Ribose 5-phosphate <=> 5-Phospho-alpha-D-ribose 1-diphosphate. ATP + D-Ribose 5-phosphate <=> AMP + 5-Phospho-alpha-D-ribose 1-diphosphate (R01049, EC 2.7.6.1). Catalysed by ribose-phosphate pyrophosphokinase: BJL90_06095.
D-Glyceraldehyde => D-Glycerate. D-Glyceraldehyde + H2O + Oxidized ferredoxin <=> D-Glycerate + H+ + Reduced ferredoxin (R08571, EC 1.2.7.5). Catalysed by aldehyde:ferredoxin oxidoreductase: BJL90_04450, BJL90_04740, BJL90_10120, BJL90_19535.
2-Dehydro-3-deoxy-D-gluconate => 2-Dehydro-3-deoxy-6-phospho-D-gluconate. ATP + 2-Dehydro-3-deoxy-D-gluconate <=> ADP + 2-Dehydro-3-deoxy-6-phospho-D-gluconate (R01541, EC 2.7.1.45). Catalysed by 2-dehydro-3-deoxygluconokinase: BJL90_09235, BJL90_09240.
D-Fructose 6-phosphate <=> D-Fructose 1,6-bisphosphate. Diphosphate + D-Fructose 6-phosphate <=> Orthophosphate + D-Fructose 1,6-bisphosphate (R00764, EC 2.7.1.90). Catalysed by ATP-dependent phosphofructokinase / diphosphate-dependent phosphofructokinase: BJL90_00840.
D-Fructose 1,6-bisphosphate => D-Fructose 6-phosphate. D-Fructose 1,6-bisphosphate + H2O <=> D-Fructose 6-phosphate + Orthophosphate (R00762, EC 3.1.3.11). Catalysed by fructose-1,6-bisphosphatase II: BJL90_06420, BJL90_06425.
alpha-D-Glucose 6-phosphate <=> beta-D-Fructose 6-phosphate (R02740, EC 5.3.1.9). Catalysed by glucose-6-phosphate isomerase: BJL90_09920.
D-Glycerate => 2-Phospho-D-glycerate. D-Glycerate + ATP <=> 2-Phospho-D-glycerate + ADP (R08572, EC 2.7.1.165). Catalysed by glycerate 2-kinase: BJL90_00105.
D-Ribose <=> D-Ribose 5-phosphate. ATP + D-Ribose <=> ADP + D-Ribose 5-phosphate (R01051, EC 2.7.1.15). Catalysed by ribokinase: BJL90_12220.
alpha-D-Ribose 1-phosphate <=> D-Ribose 5-phosphate (R01057, EC 5.4.2.2, 5.4.2.7). Catalysed by phosphoglucomutase: BJL90_06815; phosphopentomutase: BJL90_15270.
2-Deoxy-D-ribose 1-phosphate <=> 2-Deoxy-D-ribose 5-phosphate (R02749, EC 5.4.2.7). Catalysed by phosphopentomutase: BJL90_15270.
2-Deoxy-D-ribose 5-phosphate <=> D-Glyceraldehyde 3-phosphate. 2-Deoxy-D-ribose 5-phosphate <=> D-Glyceraldehyde 3-phosphate + Acetaldehyde (R01066, EC 4.1.2.4). Catalysed by deoxyribose-phosphate aldolase: BJL90_17230.
Deoxyribose <=> 2-Deoxy-D-ribose 5-phosphate. 2-Deoxy-D-ribose 5-phosphate + ADP <=> Deoxyribose + ATP (R02750, EC 2.7.1.15). Catalysed by ribokinase: BJL90_12220.

This pathway is Pentose phosphate pathway - Andreesenella formicacetica.
KEGG pathway cfm00030
Class: Metabolism > Carbohydrate metabolism

The pentose phosphate pathway is a process of glucose turnover that produces NADPH as reducing equivalents and pentoses as essential parts of nucleotides. There are two different phases in the pathway. One is irreversible oxidative phase in which glucose-6P is converted to ribulose-5P by oxidative decarboxylation, and NADPH is generated. The other is reversible non-oxidative phase in which phosphorylated sugars are interconverted to generate xylulose-5P, ribulose-5P, and ribose-5P. Phosphoribosyl pyrophosphate (PRPP) formed from ribose-5P is an activated compound used in the biosynthesis of histidine and purine/pyrimidine nucleotides. This pathway map also shows the Entner-Doudoroff pathway where 6-P-gluconate is dehydrated and then cleaved into pyruvate and glyceraldehyde-3P.

## Modules complete in this genome
Glucuronate degradation, glucuronate => pyruvate + glyceraldehyde-3P (M00061)
PRPP biosynthesis, ribose-5P => PRPP (M00005)
Pentose phosphate pathway, non-oxidative phase, fructose-6P => ribose-5P (M00007)
Galacturonate degradation, bacteria, galacturonate => pyruvate + glyceraldehyde-3P (M00631)
